AGORA2 Lachnoanaerobaculum orale DSM 24553: genome-scale metabolic model of Lachnoanaerobaculum orale DSM 24553 (version 2.01)
AGORA2 reconstructs the metabolism of human-associated microbes: drafts from KBase/ModelSEED refined with the DEMETER pipeline (Heinken et al. 2023, PMID 36658342).

The model has 1039 reactions, 966 metabolites and 634 genes. Metabolites by compartment: cytoplasm 843, extracellular 123.
Reactions are grouped by the subsystem they have in other AGORA2 strains.

Subsystems (reactions, genes):
- Exchange/demand reaction: 133, 102
- Transport, extracellular: 130, 110
- Glycerophospholipid metabolism: 127, 18
- Fatty acid synthesis: 98, 8
- Nucleotide interconversion: 39, 26
- Glycolysis/gluconeogenesis: 32, 29
- Cell wall biosynthesis: 30, 19
- Vitamin B12 metabolism: 25, 13
- Valine, leucine, and isoleucine metabolism: 24, 18
- Starch and sucrose metabolism: 21, 14
- Methionine and cysteine metabolism: 18, 17
- Peptide metabolism: 18, 1
- Pyruvate metabolism: 17, 21
- Pentose phosphate pathway: 16, 21
- Arginine and proline metabolism: 14, 20
- Terpenoid backbone biosynthesis: 14, 9
- Folate metabolism: 13, 12
- Pyrimidine synthesis: 13, 16
- Pyrimidine catabolism: 13, 8
- Aminosugar metabolism: 12, 12
- NAD metabolism: 12, 11
- Purine catabolism: 11, 13
- Purine synthesis: 11, 9
- Glycine, serine, alanine, and threonine metabolism: 11, 10
- Tryptophan metabolism: 10, 10
- Vitamin B2 metabolism: 10, 10
- Phenylalanine metabolism: 10, 11
- Ubiquinone and other terpenoid-quinone biosynthesis: 9, 0
- Lysine metabolism: 8, 8
- Vitamin B6 metabolism: 8, 6
- Fatty acid oxidation: 8, 4
- CoA synthesis: 8, 6
- Pentose and glucuronate interconversions: 8, 7
- Fructose and mannose metabolism: 8, 9
- Citric acid cycle: 8, 5
- Butanoate metabolism: 7, 8
- Urea cycle: 6, 6
- Alanine and aspartate metabolism: 6, 7
- Heme synthesis: 5, 5
- Plant polysaccharide degradation: 5, 5
- Glutamate metabolism: 5, 11
- Propanoate metabolism: 4, 4
- Nucleotide salvage pathway: 4, 3
- Cholesterol metabolism: 4, 3
- Galactose metabolism: 4, 8
- Unassigned: 4, 5
- Beta-alanine metabolism: 3, 1
- Glutathione metabolism: 3, 2
- Lipopolysaccharide biosynthesis: 3, 3
- Glyoxylate and dicarboxylate metabolism: 3, 4
- Tyrosine metabolism: 3, 4
- Thiamine metabolism: 3, 5
- Inositol phosphate metabolism: 2, 3
- Respiration: 2, 10
- Nucleotide sugar metabolism: 2, 3
- tRNA Charging: 2, 2
- Aminobenzoate degradation: 1, 3
- Methane metabolism: 1, 1
- Biotin metabolism: 1, 3
- Benzoate degradation: 1, 1
- Miscellaneous: 1, 0
- Histidine metabolism: 1, 1
- Oxidative phosphorylation: 1, 1
- Selenoamino acid metabolism: 1, 1
- ROS detoxification: 1, 1
- Others: 1, 2
- Sulfur metabolism: 1, 1
- Reactions with no subsystem: 1, 0